Organism: Legionella fallonii LLAP-10. Proteins placed by automatic annotation (unreviewed entries).

Sub-pathway: protein N(6)-(lipoyl)lysine from octanoyl-[acyl-carrier-protein]
Step 1 of 2: lipoyl(octanoyl) transferase (EC 2.3.1.181). Genes: lipB (LFA_1530, A0A098G4Q1)
  octanoyl-[ACP] + L-lysyl-[protein] = N(6)-octanoyl-L-lysyl-[protein] + holo-[ACP] + H(+) [RHEA:17665]
Step 2 of 2: lipoyl synthase (EC 2.8.1.8). Genes: lipA (LFA_2086, A0A098G670)
  [[Fe-S] cluster scaffold protein carrying a second [4Fe-4S](2+) cluster] + N(6)-octanoyl-L-lysyl-[protein] + 2 oxidized [2Fe-2S]-[ferredoxin] + 2 S-adenosyl-L-methionine + 4 H(+) = [[Fe-S] cluster scaffold protein] + N(6)-[(R)-dihydrolipoyl]-L-lysyl-[protein] + 4 Fe(3+) + 2 hydrogen sulfide + 2 5'-deoxyadenosine + 2 L-methionine + 2 reduced [2Fe-2S]-[ferredoxin] [RHEA:16585]

Pathway: protein lipoylation via endogenous pathway (protein modification) in Legionella fallonii LLAP-10.
